SIK2: predicted functional interactions
Reactome functional interaction network. Organism: Homo sapiens.

SIK2 has a predicted functional interaction (classifier score) with OXSR1 (0.90), PRKAA1 (0.88), SIK1 (0.88).